Pyridoxal 5'-phosphate salvage in Dicrurus megarhynchus

Class: Cofactor metabolism. Proteins placed by automatic annotation (unreviewed entries).

Sub-pathway: pyridoxal 5'-phosphate from pyridoxal
Step 1 of 1: pyridoxal kinase (EC 2.7.1.35). Genes: Pdxk (DICMEG_R05873, A0A7K9ZN59)
  pyridoxal + ATP = pyridoxal 5'-phosphate + ADP + H(+) [RHEA:10224]
  pyridoxine + ATP = pyridoxine 5'-phosphate + ADP + H(+) [RHEA:25108]
  pyridoxamine + ATP = pyridoxamine 5'-phosphate + ADP + H(+) [RHEA:25104]

Not placed at a step:
Other members. Genes: Pnpo (DICMEG_R07467, A0A7K9ZMV0)
